# Polyketide sugar unit biosynthesis - Shewanella oncorhynchi
KEGG pathway sog00523
Organism: Shewanella oncorhynchi (Prokaryotes > Bacteria > other Gammaproteobacteria > Shewanella)
Projected from a reference pathway through KEGG orthologs, so not all of it need apply to this organism.
Class: Metabolism > Metabolism of terpenoids and polyketides

## dTDP-L-Rha biosynthesis, Glc-1P => dTDP-L-Rha (module M00793, complete in this genome)
(1) D-Glucose 1-phosphate => dTDP-glucose. dTTP + D-Glucose 1-phosphate <=> Diphosphate + dTDP-glucose (R02328, EC 2.7.7.24). Catalysed by glucose-1-phosphate thymidylyltransferase: rfbA (RA178_07515).
(2) dTDP-glucose => dTDP-4-oxo-6-deoxy-D-glucose. dTDP-glucose <=> dTDP-4-oxo-6-deoxy-D-glucose + H2O (R06513, EC 4.2.1.46). Catalysed by dTDP-glucose 4,6-dehydratase: rfbB (RA178_07510).
(3) dTDP-4-oxo-6-deoxy-D-glucose <=> dTDP-4-dehydro-beta-L-rhamnose (R06514, EC 5.1.3.13). Catalysed by dTDP-4-dehydrorhamnose 3,5-epimerase: rfbC (RA178_07615).
(4) dTDP-4-dehydro-beta-L-rhamnose => dTDP-L-rhamnose. dTDP-L-rhamnose + NADP+ <=> dTDP-4-dehydro-beta-L-rhamnose + NADPH + H+ (R02777, EC 1.1.1.133). Catalysed by dTDP-4-dehydrorhamnose reductase: rfbD (RA178_15030).

## Other genes on the map
- RA178_02390: SDR family oxidoreductase [K00789; EC 2.5.1.6]

## Modules complete in this genome
- dTDP-L-Rha biosynthesis, Glc-1P => dTDP-L-Rha (M00793)
